Chromatin organisation > post-translational histone modification > histone deacetylation > HD1 histone deacetylase family > class-I histone deacetylase activities > SNL-HDA19 histone deacetylase complex > associated component HDC1/Rxt3
Arabidopsis thaliana, MapMan bin assignment (PLAZA 5.0)

Identifier: 12.3.2.1.1.2.5
Parent bin: Chromatin organisation > post-translational histone modification > histone deacetylation > HD1 histone deacetylase family > class-I histone deacetylase activities > SNL-HDA19 histone deacetylase complex

Genes assigned to this bin (1):
- AT5G08450 (zinc finger CCCH domain protein)
